A KEGG organism pathway
Organism: Nocardia huaxiensis (Prokaryotes > Bacteria > Actinomycetota > Nocardia)
Projected from a reference pathway through KEGG orthologs, so not all of it need apply to this organism.

## Reaction sequence 1
1) Pyruvate => (S)-2-Acetolactate. (S)-2-Acetolactate + CO2 <=> 2 Pyruvate (R00226, EC 2.2.1.6). Catalysed by acetolactate synthase I/II/III large subunit: H0264_00415, H0264_33240; acetolactate synthase I/III small subunit: ilvN (H0264_33235).
2) (S)-2-Acetolactate <=> 3-Hydroxy-3-methyl-2-oxobutanoic acid (R05071, EC 1.1.1.86). Catalysed by ketol-acid reductoisomerase: ilvC (H0264_33230).
3) 3-Hydroxy-3-methyl-2-oxobutanoic acid <=> (R)-2,3-Dihydroxy-3-methylbutanoate. (R)-2,3-Dihydroxy-3-methylbutanoate + NADP+ <=> 3-Hydroxy-3-methyl-2-oxobutanoic acid + NADPH + H+ (R04440, EC 1.1.1.86). Catalysed by ketol-acid reductoisomerase: ilvC.
- Alternative to steps 2-3: (S)-2-Acetolactate => (R)-2,3-Dihydroxy-3-methylbutanoate. (R)-2,3-Dihydroxy-3-methylbutanoate + NADP+ <=> (S)-2-Acetolactate + NADPH + H+ (R04439, EC 1.1.1.86). Catalysed by ketol-acid reductoisomerase: ilvC.
4) (R)-2,3-Dihydroxy-3-methylbutanoate => 3-Methyl-2-oxobutanoic acid. (R)-2,3-Dihydroxy-3-methylbutanoate <=> 3-Methyl-2-oxobutanoic acid + H2O (R04441, EC 4.2.1.9). Catalysed by dihydroxy-acid dehydratase: ilvD (H0264_19315), ilvD (H0264_33250).
5) 3-Methyl-2-oxobutanoic acid => L-Valine. L-Valine + 2-Oxoglutarate <=> 3-Methyl-2-oxobutanoic acid + L-Glutamate (R01214, EC 2.6.1.42). Catalysed by branched-chain amino acid aminotransferase: H0264_15865.
6) New starting compound: 2-Oxobutanoate => (S)-2-Aceto-2-hydroxybutanoate. Pyruvate + 2-Oxobutanoate <=> (S)-2-Aceto-2-hydroxybutanoate + CO2 (R08648, EC 2.2.1.6). Catalysed by acetolactate synthase I/II/III large subunit: H0264_00415, H0264_33240; acetolactate synthase I/III small subunit: ilvN.
7) (S)-2-Aceto-2-hydroxybutanoate <=> (R)-3-Hydroxy-3-methyl-2-oxopentanoate (R05069, EC 1.1.1.86). Catalysed by ketol-acid reductoisomerase: ilvC.
8) (R)-3-Hydroxy-3-methyl-2-oxopentanoate <=> (R)-2,3-Dihydroxy-3-methylpentanoate. (R)-2,3-Dihydroxy-3-methylpentanoate + NADP+ <=> (R)-3-Hydroxy-3-methyl-2-oxopentanoate + NADPH + H+ (R05068, EC 1.1.1.86). Catalysed by ketol-acid reductoisomerase: ilvC.
9) (R)-2,3-Dihydroxy-3-methylpentanoate => (S)-3-Methyl-2-oxopentanoic acid. (R)-2,3-Dihydroxy-3-methylpentanoate <=> (S)-3-Methyl-2-oxopentanoic acid + H2O (R05070, EC 4.2.1.9). Catalysed by dihydroxy-acid dehydratase: ilvD.
10) (S)-3-Methyl-2-oxopentanoic acid => L-Isoleucine. L-Isoleucine + 2-Oxoglutarate <=> (S)-3-Methyl-2-oxopentanoic acid + L-Glutamate (R02199, EC 2.6.1.42). Catalysed by branched-chain amino acid aminotransferase: H0264_15865.

## Reaction sequence 2
1) 3-Methyl-2-oxobutanoic acid + Acetyl-CoA => alpha-Isopropylmalate. alpha-Isopropylmalate + CoA <=> Acetyl-CoA + 3-Methyl-2-oxobutanoic acid + H2O (R01213, EC 2.3.3.13). Catalysed by 2-isopropylmalate synthase: leuA (H0264_02675), H0264_18030.
2) alpha-Isopropylmalate <=> (2R,3S)-3-Isopropylmalate. alpha-Isopropylmalate <=> 2-Isopropylmaleate + H2O (R03968, EC 4.2.1.33). Catalysed by 3-isopropylmalate/(R)-2-methylmalate dehydratase large subunit: leuC (H0264_33035); 3-isopropylmalate/(R)-2-methylmalate dehydratase small subunit: leuD (H0264_33030). Then: (2R,3S)-3-Isopropylmalate <=> 2-Isopropylmaleate + H2O (R04001, EC 4.2.1.33). Catalysed by 3-isopropylmalate/(R)-2-methylmalate dehydratase large subunit: leuC; 3-isopropylmalate/(R)-2-methylmalate dehydratase small subunit: leuD.
3) (2R,3S)-3-Isopropylmalate => 4-Methyl-2-oxopentanoate. (2R,3S)-3-Isopropylmalate + NAD+ <=> (2S)-2-Isopropyl-3-oxosuccinate + NADH + H+ (R04426, EC 1.1.1.85). Catalysed by 3-isopropylmalate dehydrogenase: H0264_17370, H0264_33075. Then: 4-Methyl-2-oxopentanoate + CO2 <=> (2S)-2-Isopropyl-3-oxosuccinate (R01652). Non-enzymatic.

## Reaction sequence 3 (genes listed for only part of it)
1) Pyruvate => (R)-2-Methylmalate. Reaction R07399. No gene is listed for this step.
2) (R)-2-Methylmalate => 2-Methylmaleate. (R)-2-Methylmalate <=> 2-Methylmaleate + H2O (R03896, EC 4.2.1.35). Catalysed by 3-isopropylmalate/(R)-2-methylmalate dehydratase large subunit: leuC; 3-isopropylmalate/(R)-2-methylmalate dehydratase small subunit: leuD.
3) 2-Methylmaleate => D-erythro-3-Methylmalate. 2-Methylmaleate + H2O <=> D-erythro-3-Methylmalate (R03898, EC 4.2.1.35). Catalysed by 3-isopropylmalate/(R)-2-methylmalate dehydratase large subunit: leuC; 3-isopropylmalate/(R)-2-methylmalate dehydratase small subunit: leuD.
4) D-erythro-3-Methylmalate => 2-Oxobutanoate. 2-Oxobutanoate + CO2 + NADH + H+ <=> D-erythro-3-Methylmalate + NAD+ (R00994, EC 1.1.1.85). Catalysed by 3-isopropylmalate dehydrogenase: H0264_17370, H0264_33075.

## Further reactions
- L-Threonine => 2-Oxobutanoate. L-Threonine <=> 2-Oxobutanoate + Ammonia (R00996, EC 4.3.1.19). Catalysed by threonine dehydratase: H0264_14920, ilvA (H0264_16815), H0264_17855, H0264_29335, H0264_35110.
- 3-Methyl-2-oxobutanoic acid <=> L-Valine. L-Valine + Pyruvate <=> 3-Methyl-2-oxobutanoic acid + L-Alanine (R01215, EC 2.6.1.66). Catalysed by alanine-synthesizing transaminase: H0264_00020, H0264_16680.
- L-Leucine <=> 4-Methyl-2-oxopentanoate. L-Leucine + 2-Oxoglutarate <=> 4-Methyl-2-oxopentanoate + L-Glutamate (R01090, EC 2.6.1.42). Catalysed by branched-chain amino acid aminotransferase: H0264_15865.

This pathway is Valine, leucine and isoleucine biosynthesis - Nocardia huaxiensis.
KEGG pathway nhu00290
Class: Metabolism > Amino acid metabolism

## Modules complete in this genome
- Valine/isoleucine biosynthesis, pyruvate => valine / 2-oxobutanoate => isoleucine (M00019)
- Isoleucine biosynthesis, threonine => 2-oxobutanoate => isoleucine (M00570)
- Leucine biosynthesis, 2-oxoisovalerate => 2-oxoisocaproate (M00432)
